Cellular respiration > oxidative phosphorylation > cytochrome c > CCM cytochrome c maturation system (system I) > heme chaperone (CcmE)
Glycine max, MapMan bin assignment (MapMan store resource 533)

Identifier: 2.4.4.2.2
Parent bin: Cellular respiration > oxidative phosphorylation > cytochrome c > CCM cytochrome c maturation system (system I)

Genes assigned to this bin (2):
- LOC100806496 (cytochrome c-type biogenesis protein CcmE homolog, mitochondrial)
- LOC121172629 (cytochrome c-type biogenesis protein CcmE homolog, mitochondrial)
